Agmatine biosynthesis in Enterovibrio nigricans DSM 22720

Class: Amine and polyamine biosynthesis. Proteins placed by automatic annotation (unreviewed entries).

Sub-pathway: agmatine from L-arginine
Step 1 of 1: arginine decarboxylase (EC 4.1.1.19). Genes: speA (SAMN02745132_02051, A0A1T4UMQ3)
  L-arginine + H(+) = agmatine + CO2 [RHEA:17641]
